Hydrogen sulfide biosynthesis in Paracoccus subflavus

Class: Sulfur metabolism. Proteins placed by automatic annotation (unreviewed entries).

Sub-pathway: sulfite from sulfate
Step 1 of 3: sulfate adenylyltransferase (EC 2.7.7.4). Genes: cysD (EYE42_08430, A0A4V2JCA0)
  sulfate + ATP + H(+) = adenosine 5'-phosphosulfate + diphosphate [RHEA:18133]
Step 1 of 3: sulfate adenylyltransferase (EC 2.7.7.4); adenylyl-sulfate kinase (EC 2.7.1.25). Genes: cysN (EYE42_08425, A0A4Q9G1Q9)
  sulfate + ATP + H(+) = adenosine 5'-phosphosulfate + diphosphate [RHEA:18133]
  adenosine 5'-phosphosulfate + ATP = 3'-phosphoadenylyl sulfate + ADP + H(+) [RHEA:24152]
